MapMan bin: External stimuli response > temperature > cold response > cold-responsive mRNA chaperone (CSD)
Species: Olea europaea
Database: MapMan bin assignment (PLAZA 5.0)
Identifier: 26.4.3.2
Parent bin: External stimuli response > temperature > cold response

Genes assigned to this bin (6):
- Oeu035316.1
- Oeu005137.1
- Oeu006674.1
- Oeu030043.1
- Oeu063292.1
- Oeu062937.1
